L-threonine biosynthesis in Flavobacterium suncheonense GH29-5 = DSM 17707

Class: Amino-acid biosynthesis. Proteins placed by automatic annotation (unreviewed entries).

Sub-pathway: L-threonine from L-aspartate
Step 1 of 5: aspartate kinase (EC 2.7.2.4). Genes: Q764_05715 (A0A0A2MDP1)
  L-aspartate + ATP = 4-phospho-L-aspartate + ADP [RHEA:23776]
Step 1 of 5: aspartate kinase (EC 2.7.2.4); homoserine dehydrogenase (EC 1.1.1.3). Genes: Q764_11740 (A0A0A2M7P9)
  L-aspartate + ATP = 4-phospho-L-aspartate + ADP [RHEA:23776]
  L-homoserine + NAD(+) = L-aspartate 4-semialdehyde + NADH + H(+) [RHEA:15757]
  L-homoserine + NADP(+) = L-aspartate 4-semialdehyde + NADPH + H(+) [RHEA:15761]
Step 2 of 5: aspartate-semialdehyde dehydrogenase (EC 1.2.1.11). Genes: asd (Q764_02225, A0A0A2MQ32)
  L-aspartate 4-semialdehyde + phosphate + NADP(+) = 4-phospho-L-aspartate + NADPH + H(+) [RHEA:24284]
